Organism: Mus musculus

Inferred computationally, by protein orthology, from the curated human pathway; names of forms and residue numbers follow that pathway's proteins.

Steps in order:

Step 1. PI3K binds CD28
Equation: phospho CD28:B7-1/B7-2 [plasma membrane] + Class 1A PI3Ks [cytosol] -> CD28:PI3K [plasma membrane]
Where:
  phospho CD28:B7-1/B7-2 = complex of 2 FYN,LCK, B7-1 homodimer/ B7-2, Phospho CD28 homodimer
  FYN,LCK = any of Fyn, LCK
  B7-1 homodimer/ B7-2 = any of CD80 dimer, CD86
  CD80 dimer = complex of 2 CD80
  Phospho CD28 homodimer = complex of 2 phospho-Cd28
  phospho-Cd28: with O4'-phospho-L-tyrosine at 191
  Class 1A PI3Ks = any of PI3K gamma, PI3K delta, PI3K alpha, PI3K beta
  PI3K gamma = complex of PI3-kinase gamma, regulatory subunit, Pik3cg
  PI3-kinase gamma, regulatory subunit = any of PIK3R5, PIK3R6
  PI3K delta = complex of PIK3CD, PI3K-regulatory subunits
  PI3K-regulatory subunits = any of PIK3R1, PIK3R2, PIK3R3
  PI3K alpha = complex of Pik3ca, PI3K-regulatory subunits
  PI3K beta = complex of PIK3CB, PI3K-regulatory subunits
  CD28:PI3K = complex of phospho CD28:B7-1/B7-2, Class 1A PI3Ks
PMID: 8621607, 11884439, 20379207, 8183372, 12670391
Follows, from another pathway: Phosphorylation of CD28
Leads to: step 2

Step 2. CD28 bound PI3K phosphorylates PIP2 to PIP3
Equation: ATP [cytosol] + PIP2 [plasma membrane] -> PIP3 [plasma membrane] + ADP [cytosol]
Enzyme or catalyst: CD28:PI3K [plasma membrane], 1-phosphatidylinositol-4,5-bisphosphate 3-kinase activity (active unit: PIK3CD) (EC 2.7.1.153)
Where:
  PIP2 = 1-phosphatidyl-1D-myo-inositol 4,5-bisphosphate(5-)
  PIP3 = 1-phosphatidyl-1D-myo-inositol 3,4,5-trisphosphate(7-)
PMID: 11884439, 12660731, 8183372
Leads to: step 5, step 3
Leads on, in another pathway, to: PIP3 recruits PDK1 and AKT to the membrane; Translocation of Vav1 to CD28; Translocation of PDK1 to Plasma membrane

Step 3. PIP3 recruits AKT to the membrane
Equation: PIP3 [plasma membrane] + AKT [cytosol] -> AKT:PIP3 [plasma membrane]
Where:
  AKT = any of AKT1, AKT3, AKT2
  AKT:PIP3 = complex of PIP3, AKT
PMID: 17914025, 12167717
Follows, from another pathway: PI3K alpha, beta, gamma convert PIP2 to PIP3; PI3K bound to TRAT1 phosphorylates PIP2 to PIP3; BCAP Signalosome phosphorylates PI(4,5)P2 forming PI(3,4,5)P3; CD19 Signalosome phosphorylates PI(4,5)P2 forming PI(3,4,5)P3; PI3K produces PIP3 and other phosphatidyl inositides; G beta:gamma activated PI3Kgamma converts PIP2 to PIP3; PI3K phosphorylates PIP2 to PIP3
Leads to: step 4

Step 4. mTORC2 phosphorylates AKT at S473
Equation: AKT:PIP3 [plasma membrane] + ATP [cytosol] -> ADP [cytosol] + p-S-AKT:PIP3 [plasma membrane]
Enzyme or catalyst: mTORC2:PIP3 [plasma membrane], protein serine/threonine kinase activity (active unit: MTOR) (EC 2.7.11.-)
Negative regulators: AKT:PIP3:THEM4/TRIB3 [plasma membrane]
Where:
  p-S-AKT:PIP3 = complex of PIP3, p-S-AKT
  p-S-AKT = any of p-S473-AKT1 (Akt1), p-S474-AKT2 (Akt2), p-S472-AKT3 (Akt3)
  p-S473-AKT1 (Akt1): with O-phospho-L-serine at 473
  p-S474-AKT2 (Akt2): with O-phospho-L-serine at 474
  p-S472-AKT3 (Akt3): with O-phospho-L-serine at 472
  mTORC2:PIP3 = complex of MTOR, MLST8, PRR5, MAPKAP1:PIP3, RICTOR
  MAPKAP1:PIP3 = complex of PIP3, Mapkap1
  AKT:PIP3:THEM4/TRIB3 = complex of AKT:PIP3, THEM4/TRIB3
  THEM4/TRIB3 = any of THEM4, TRIB3
PMID: 15268862, 15314020, 19303758, 15718470, 12167717, 15467718
Leads to: step 6

Step 5. PIP3 recruits PDPK1 to the membrane
Equation: PIP3 [plasma membrane] + PDPK1 [cytosol] -> PDPK1:PIP3 [plasma membrane]
Where:
  PDPK1:PIP3 = complex of PDPK1, PIP3
PMID: 9895304
Follows, from another pathway: PI3K alpha, beta, gamma convert PIP2 to PIP3; PI3K bound to TRAT1 phosphorylates PIP2 to PIP3; BCAP Signalosome phosphorylates PI(4,5)P2 forming PI(3,4,5)P3; CD19 Signalosome phosphorylates PI(4,5)P2 forming PI(3,4,5)P3; PI3K produces PIP3 and other phosphatidyl inositides; VEGFA dimer:p-6Y-VEGFR2 dimer:PI3K phosphorylates PIP2 to PIP3; G beta:gamma activated PI3Kgamma converts PIP2 to PIP3; PI3K phosphorylates PIP2 to PIP3
Leads to: step 6

Step 6. AKT binds PDPK1
Equation: PDPK1:PIP3 + p-S-AKT:PIP3 -> p-S-AKT:PDPK1:PIP3
Location: plasma membrane
Where:
  p-S-AKT:PDPK1:PIP3 = complex of PDPK1:PIP3, p-S-AKT:PIP3
PMID: 12167717, 15718470

Step 7. AKT interacts and phosphorylates Cot
Equation: ATP + MAP3K8 -> ADP + p-S400-MAP3K8 (Map3k8)
Location: cytosol
Enzyme or catalyst: Active AKT, protein serine/threonine kinase activity (active unit: Active AKT) (EC 2.7.11.-)
Where:
  p-S400-MAP3K8 (Map3k8): with O-phospho-L-serine at 400
  Active AKT = any of p-T308,S473-AKT1 (Akt1), p-T309,S474-AKT2 (Akt2), p-T305,S472-AKT3 (Akt3)
  p-T308,S473-AKT1 (Akt1): with O-phospho-L-threonine at 308, O-phospho-L-serine at 473
  p-T309,S474-AKT2 (Akt2): with O-phospho-L-threonine at 309, O-phospho-L-serine at 474
  p-T305,S472-AKT3 (Akt3): with O-phospho-L-threonine at 305, O-phospho-L-serine at 472
PMID: 12138205
Leads to: step 8

Step 8. p-S400-Cot phosphorylates NIK
Equation: ATP + Map3k14 -> p-MAP3K14 (Map3k14) + ADP
Location: cytosol
Enzyme or catalyst: p-S400-MAP3K8 (Map3k8), MAP kinase kinase kinase activity (active unit: MAP3K8) (EC 2.7.11.25)
Where:
  p-MAP3K14 (Map3k14): with phosphorylated residue
PMID: 18439422

Members (27): Akt1, Akt2, Akt3, Cd28, Cd80, Cd86, Fyn, Lck, Map3k14, Map3k8, Mapkap1, Mlst8, Mtor, Pdpk1, Pik3ca, Pik3cb, Pik3cd, Pik3cg, Pik3r1, Pik3r2, Pik3r3, Pik3r5, Pik3r6, Prr5, Rictor, Them4, Trib3

These steps make up the pathway: CD28 dependent PI3K/Akt signaling
Reactome R-MMU-389357

Part of: CD28 co-stimulation

PMID: 15046602, 12670391